L-methionine biosynthesis via de novo pathway in Acetobacteroides hydrogenigenes

Class: Amino-acid biosynthesis. Proteins placed by automatic annotation (unreviewed entries).

Sub-pathway: L-homoserine from L-aspartate
Step 1 of 3: aspartate kinase (EC 2.7.2.4). Genes: CLV25_1163 (A0A4R2E5Z5), CLV25_10350 (A0A4R2EPU8)
  L-aspartate + ATP = 4-phospho-L-aspartate + ADP [RHEA:23776]
Step 1 of 3: aspartate kinase (EC 2.7.2.4); homoserine dehydrogenase (EC 1.1.1.3). Genes: CLV25_10136 (A0A4R2EW01)
  L-aspartate + ATP = 4-phospho-L-aspartate + ADP [RHEA:23776]
  L-homoserine + NAD(+) = L-aspartate 4-semialdehyde + NADH + H(+) [RHEA:15757]
  L-homoserine + NADP(+) = L-aspartate 4-semialdehyde + NADPH + H(+) [RHEA:15761]
Step 2 of 3: aspartate-semialdehyde dehydrogenase (EC 1.2.1.11). Genes: asd (CLV25_101509, A0A4R2EZ96)
  L-aspartate 4-semialdehyde + phosphate + NADP(+) = 4-phospho-L-aspartate + NADPH + H(+) [RHEA:24284]
Step 3 of 3: homoserine dehydrogenase (EC 1.1.1.3). Genes: CLV25_11178 (A0A4R2EM40)
  L-homoserine + NADP(+) = L-aspartate 4-semialdehyde + NADPH + H(+) [RHEA:15761]

Sub-pathway: L-methionine from L-homocysteine (MetH route)
Step 1 of 1: methionine synthase (EC 2.1.1.13). Genes: CLV25_10928 (A0A4R2EPQ6)
  (6S)-5-methyl-5,6,7,8-tetrahydrofolate + L-homocysteine = (6S)-5,6,7,8-tetrahydrofolate + L-methionine [RHEA:11172]

Sub-pathway: O-acetyl-L-homoserine from L-homoserine
Step 1 of 1: homoserine O-acetyltransferase (EC 2.3.1.31). Genes: metXA (CLV25_11179, A0A4V2RNY2)
  L-homoserine + acetyl-CoA = O-acetyl-L-homoserine + CoA [RHEA:13701]
